L-histidine degradation into L-glutamate in Actinophytocola xinjiangensis

Class: Amino-acid degradation. Proteins placed by automatic annotation (unreviewed entries).

Sub-pathway: N-formimidoyl-L-glutamate from L-histidine
Step 1 of 3: histidine ammonia-lyase (EC 4.3.1.3). Genes: BLA60_31670 (A0A7Z0WG97)
  L-histidine = trans-urocanate + NH4(+) [RHEA:21232]
Step 2 of 3: urocanate hydratase (EC 4.2.1.49). Genes: hutU (BLA60_31665, A0A7Z0WHU4)
  4-imidazolone-5-propanoate = trans-urocanate + H2O [RHEA:13101]
Step 3 of 3: imidazolonepropionase (EC 3.5.2.7). Genes: hutI (BLA60_31650, A0A7Z0WG55)
  4-imidazolone-5-propanoate + H2O = N-formimidoyl-L-glutamate [RHEA:23660]
